Organism: Lonsdalea britannica 477, genome GCF_003515985.1 (Gammaproteobacteria); 11 of 18 orthologous groups of one pathway present.

- Glk, Glucokinase (COG0837; EC 2.7.1.2): CKQ53_RS05515 (WP_094117920.1, 322 aa)
  D-glucose + ATP = D-glucose 6-phosphate + ADP + H(+)
- Pgi, Glucose-6-phosphate isomerase (COG0166; EC 5.3.1.9): CKQ53_RS03325 (WP_094118836.1, 550 aa)
  alpha-D-glucose 6-phosphate = beta-D-fructose 6-phosphate
- PfkA, 6-phosphofructokinase, ATP- or PPi-dependent (COG0205; EC 2.7.1.11;EC 2.7.1.90): CKQ53_RS04510 (WP_118894700.1, 320 aa), CKQ53_RS08915 (WP_085653617.1, 326 aa)
  beta-D-fructose 6-phosphate + ATP = beta-D-fructose 1,6-bisphosphate + ADP + H(+); beta-D-fructose 6-phosphate + diphosphate = beta-D-fructose 1,6-bisphosphate + phosphate + H(+)
- RbsK, 6-phosphofructokinase, ribokinase family (COG0524; EC 2.7.1.11): CKQ53_RS05055 (WP_094117955.1, 308 aa), CKQ53_RS05765 (WP_094117893.1, 270 aa), CKQ53_RS06905 (WP_118895294.1, 315 aa), CKQ53_RS06985 (WP_085651010.1, 308 aa)
  beta-D-fructose 6-phosphate + ATP = beta-D-fructose 1,6-bisphosphate + ADP + H(+)
- Fba, Fructose bisphosphate aldolase, class II (COG0191; EC 4.1.2.13): CKQ53_RS02945 (WP_085651274.1, 359 aa)
  beta-D-fructose 1,6-bisphosphate = D-glyceraldehyde 3-phosphate + dihydroxyacetone phosphate
- TpiA, Triosephosphate isomerase (COG0149; EC 5.3.1.1): CKQ53_RS04495 (WP_026740879.1, 255 aa)
  D-glyceraldehyde 3-phosphate = dihydroxyacetone phosphate
- GapA, Glyceraldehyde-3-phosphate dehydrogenase (COG0057; EC 1.2.1.12): CKQ53_RS02955 (WP_085651272.1, 338 aa), CKQ53_RS14410 (WP_085651391.1, 331 aa)
  D-glyceraldehyde 3-phosphate + phosphate + NAD(+) = (2R)-3-phospho-glyceroyl phosphate + NADH + H(+)
- Pgk, 3-phosphoglycerate kinase (COG0126; EC 2.7.2.3): CKQ53_RS02950 (WP_085651273.1, 387 aa)
  (2R)-3-phosphoglycerate + ATP = (2R)-3-phospho-glyceroyl phosphate + ADP
- GpmA, Phosphoglycerate mutase, BPG-dependent (COG0588; EC 5.4.2.11): CKQ53_RS10740 (WP_085653515.1, 250 aa), CKQ53_RS11805 (WP_094118314.1, 239 aa)
  (2R)-2-phosphoglycerate = (2R)-3-phosphoglycerate
- Eno, Enolase (COG0148; EC 4.2.1.11): CKQ53_RS01840 (WP_085653751.1, 433 aa)
  (2R)-2-phosphoglycerate = phosphoenolpyruvate + H2O
- PykF, Pyruvate kinase (COG0469; EC 2.7.1.40): CKQ53_RS12615 (WP_085650827.1, 470 aa), CKQ53_RS14935 (WP_085651966.1, 480 aa)
  pyruvate + ATP = phosphoenolpyruvate + ADP + H(+)
Not found in this genome: Hxk (COG5026), OxdD (COG2140), Pfk2 (COG4809), Fba1 (COG3588), FbaB (COG1830), GpmI (COG0696), ApgM (COG3635)

Pathway or system: Glycolysis.
